Organism: Mycobacterium pseudokansasii. Proteins placed by automatic annotation (unreviewed entries).

Sub-pathway: (S)-malate from isocitrate
Step 2 of 2: malate synthase (EC 2.3.3.9). Genes: glcB (LAUMK142_02931, A0A498QSB5)
  glyoxylate + acetyl-CoA + H2O = (S)-malate + CoA + H(+) [RHEA:18181]

Pathway: glyoxylate cycle (carbohydrate metabolism) in Mycobacterium pseudokansasii.
